Pathway: Cobalamin transport and metabolism - Schistosoma haematobium (urinary blood fluke)
KEGG pathway shx04980
Organism: Schistosoma haematobium (urinary blood fluke) (Eukaryotes > Animals > other Protostomes > Flatworms)
The steps and any description are KEGG's general ones. This genome's genes are matched to them by orthology.
Class: Organismal Systems > Digestive system

Interactions and regulation (reference wiring, genes placed by orthology)
- Key: -> activation, -| inhibition, => induced expression, =| repressed expression, --- binding, -+- dissociation, ..> indirect effect, -/- lost interaction, ... state change.
- Cobamide coenzyme -> MS3_00009503 [MUT]
- Cob(II)alamin --- RPUSD4_1
- Cob(II)alamin -> RPUSD4_1 (binding/association)
- RPUSD4_1 ... Cob(II)alamin
- [Methionine synthase]-cob(II)alamin -> MS3_00006893 [MTRR] (binding/association)

Genes
- RPUSD4_1 (MS3_00007108): Mitochondrial RNA pseudouridine synthase rpusd4 [K26006]
- MS3_00009503: hypothetical protein [K01847; EC 5.4.99.2]
- MS3_00006893: hypothetical protein [K00597; EC 1.16.1.8]
- HCFC2_2 (MS3_00005986): Host cell factor 2, variant 2 [K14966]
- PRDX1_1 (MS3_00007965): Peroxiredoxin-1 [K13279; EC 1.11.1.24]
- PRDX1_2 (MS3_00008139): Peroxiredoxin-1, variant 4 [K13279; EC 1.11.1.24]
- PRDX1_6 (MS3_00009087): Peroxiredoxin-1 [K13279; EC 1.11.1.24]
- PRDX1_7 (MS3_00009088): Peroxiredoxin-1 [K13279; EC 1.11.1.24]
